Triacylglycerol biosynthesis in Azohydromonas caseinilytica

Class: Glycerolipid metabolism. Proteins placed by automatic annotation (unreviewed entries).

Member: diacylglycerol O-acyltransferase (EC 2.3.1.20). Genes: HHL10_19290 (A0A848FFU7)
  an acyl-CoA + a 1,2-diacyl-sn-glycerol = a triacyl-sn-glycerol + CoA [RHEA:10868]
